Organism: Oryza alta
Source: MapMan bin assignment (PLAZA 5.0)

Genes assigned to this bin (2):
- GWHGAZTO049492
- GWHGAZTO096087

MapMan bin: Cell wall organisation > cutin and suberin > export > cuticular lipid transfer accessory factor (LTPG)
Identifier: 21.9.4.4
Parent bin: Cell wall organisation > cutin and suberin > export
